A KEGG organism pathway
Organism: Trachypithecus francoisi (Francois's langur) (Eukaryotes > Animals > Mammals > Primates)
The steps and any description are KEGG's general ones. This genome's genes are matched to them by orthology.

## Reactions
  Phosphatidylcholine <=> Arachidonate. Phosphatidylcholine + H2O <=> 1-Acyl-sn-glycero-3-phosphocholine + Arachidonate (R01317, EC 3.1.1.4). Catalysed by secretory phospholipase A2: PLA2G12B (117082524), PLA2G12A (117085779), PLA2G1B (117089303), PLA2G2C (117093194), PLA2G2F (117093195), PLA2G2D (117093196), PLA2G5 (117093197), PLA2G2A (117093198), PLA2G2E (117093199), PLA2G3 (117096712), 117097625; phospholipase B1, membrane-associated: PLB1 (117062533); cytosolic phospholipase A2: PLA2G4F (117070813), PLA2G4B (117070841), PLA2G4E (117070845), 117071115, PLA2G4D (117071121), PLA2G4A (117074917), PLA2G4C (117091486); calcium-independent phospholipase A2: PLA2G6 (117070299); HRAS-like suppressor 3: 117080651, 117081122.
  Arachidonate => Prostaglandin G2. Arachidonate + 2 Oxygen <=> Prostaglandin G2 (R01590, EC 1.14.99.1). Catalysed by prostaglandin-endoperoxide synthase 1: PTGS1 (117098720); prostaglandin-endoperoxide synthase 2: PTGS2 (117074573).
  Prostaglandin G2 => Prostaglandin H2. Prostaglandin H2 + Acceptor + H2O <=> Prostaglandin G2 + Reduced acceptor (R00073, EC 1.14.99.1). Catalysed by prostaglandin-endoperoxide synthase 1: PTGS1; prostaglandin-endoperoxide synthase 2: PTGS2.
  Prostaglandin F2alpha => 15-Keto-prostaglandin F2alpha. Prostaglandin F2alpha + NAD+ <=> 15-Keto-prostaglandin F2alpha + NADH + H+ (R02683, EC 1.1.1.141). Catalysed by 15-hydroxyprostaglandin dehydrogenase (NAD): HPGD (117086147).
  Prostaglandin H2 <=> Prostaglandin E2 (R02265, EC 5.3.99.3). Catalysed by microsomal prostaglandin-E synthase 2: PTGES2 (117072202); microsomal prostaglandin-E synthase 1: PTGES (117073127); cytosolic prostaglandin-E synthase: 117072570, PTGES3 (117089917).
  Prostaglandin E2 => (5Z,13E)-11alpha-Hydroxy-9,15-dioxoprost-5,13-dienoate. Prostaglandin E2 + NAD+ <=> (5Z,13E)-11alpha-Hydroxy-9,15-dioxoprost-5,13-dienoate + NADH + H+ (R02580, EC 1.1.1.141). Catalysed by 15-hydroxyprostaglandin dehydrogenase (NAD): HPGD.
  (5Z,13E)-11alpha-Hydroxy-9,15-dioxoprost-5,13-dienoate => (5Z)-11alpha-Hydroxy-9,15-dioxoprostanoate. (5Z)-11alpha-Hydroxy-9,15-dioxoprostanoate + NAD+ <=> (5Z,13E)-11alpha-Hydroxy-9,15-dioxoprost-5,13-dienoate + NADH + H+ (R04556, EC 1.3.1.48). Catalysed by prostaglandin reductase 3: PTGR3 (117062441); prostaglandin reductase 1: PTGR1 (117098838); prostaglandin reductase 2: PTGR2 (117069353).
  (5Z,13E)-11alpha-Hydroxy-9,15-dioxoprost-5,13-dienoate => (5Z)-11alpha-Hydroxy-9,15-dioxoprostanoate. (5Z)-11alpha-Hydroxy-9,15-dioxoprostanoate + NADP+ <=> (5Z,13E)-11alpha-Hydroxy-9,15-dioxoprost-5,13-dienoate + NADPH + H+ (R04557, EC 1.3.1.48). Catalysed by prostaglandin reductase 3: PTGR3; prostaglandin reductase 1: PTGR1; prostaglandin reductase 2: PTGR2.
  Prostaglandin E2 => Prostaglandin F2alpha. Prostaglandin F2alpha + NADP+ <=> Prostaglandin E2 + NADPH + H+ (R02581, EC 1.1.1.184, 1.1.1.189). Catalysed by carbonyl reductase 1: 117095746; carbonyl reductase 3: CBR3 (117095747).
  Prostaglandin H2 <=> Prostaglandin D2 (R02266, EC 5.3.99.2). Catalysed by prostaglandin-H2 D-isomerase: PTGDS (117099127); prostaglandin-H2 D-isomerase / glutathione transferase: HPGDS (117085686).
  Prostaglandin D2 => 11-epi-Prostaglandin F2alpha. 11-epi-Prostaglandin F2alpha + NADP+ <=> Prostaglandin D2 + H+ + NADPH (R02799, EC 1.1.1.188). Catalysed by aldo-keto reductase family 1 member C3: 117082052, 117082118, 117083437.
  Prostaglandin H2 <=> Prostaglandin I2 (R02267, EC 5.3.99.4). Catalysed by prostacyclin synthase: PTGIS (117068897).
  Prostaglandin H2 <=> Thromboxane A2 (R02268, EC 5.3.99.5). Catalysed by thromboxane-A synthase: TBXAS1 (117072824).
  Prostaglandin H2 => Prostaglandin F2alpha. Thioredoxin + Prostaglandin H2 <=> Thioredoxin disulfide + Prostaglandin F2alpha (R09506, EC 1.11.1.20). Catalysed by prostamide/prostaglandin F2alpha synthase: PRXL2B (117093419).
  Arachidonate => 15(S)-HPETE. Arachidonate + Oxygen <=> 15(S)-HPETE (R01593, EC 1.13.11.33). Catalysed by arachidonate 15-lipoxygenase: ALOX15 (117067883); arachidonate 15-lipoxygenase (second type) / 8-lipoxygenase (S-type): ALOX15B (117067740).
  15(S)-HPETE => (15S)-15-Hydroxy-5,8,11-cis-13-trans-eicosatetraenoate. 2 Glutathione + 15(S)-HPETE <=> Glutathione disulfide + (15S)-15-Hydroxy-5,8,11-cis-13-trans-eicosatetraenoate + H2O (R07035, EC 1.11.1.12). Catalysed by phospholipid-hydroperoxide glutathione peroxidase: GPX4 (117075813).
  15(S)-HPETE <=> 15H-11,12-EETA (R07042, EC 1.14.14.1). Catalysed by cytochrome P450 family 2 subfamily C: 117069747, 117069809; cytochrome P450 family 2 subfamily J: 117091994; cytochrome P450 family 2 subfamily C8: 117069764.
  15H-11,12-EETA => 11,12,15-THETA. 15H-11,12-EETA + H2O <=> 11,12,15-THETA (R07044, EC 1.14.14.1). Catalysed by cytochrome P450 family 2 subfamily J: 117091994.
  15(S)-HPETE <=> 11H-14,15-EETA (R07043, EC 1.14.14.1). Catalysed by cytochrome P450 family 2 subfamily C: 117069747, 117069809; cytochrome P450 family 2 subfamily J: 117091994; cytochrome P450 family 2 subfamily C8: 117069764.
  11H-14,15-EETA => 11,14,15-THETA. 11H-14,15-EETA + H2O <=> 11,14,15-THETA (R07045, EC 1.14.14.1). Catalysed by cytochrome P450 family 2 subfamily J: 117091994.
  Arachidonate => 5(S)-HPETE. Arachidonate + Oxygen <=> 5(S)-HPETE (R01595, EC 1.13.11.34). Catalysed by arachidonate 5-lipoxygenase: ALOX5 (117082071).
  5(S)-HPETE => Leukotriene A4. 5(S)-HPETE <=> Leukotriene A4 + H2O (R03058, EC 1.13.11.34). Catalysed by arachidonate 5-lipoxygenase: ALOX5.
  Leukotriene A4 => Leukotriene B4. Leukotriene A4 + H2O <=> Leukotriene B4 (R03057, EC 3.3.2.6). Catalysed by leukotriene-A4 hydrolase: LTA4H (117089581).
  Leukotriene B4 => 12-Keto-leukotriene B4. Leukotriene B4 + NAD+ <=> 12-Keto-leukotriene B4 + H+ + NADH (R03863, EC 1.3.1.48). Catalysed by prostaglandin reductase 3: PTGR3; prostaglandin reductase 1: PTGR1; prostaglandin reductase 2: PTGR2.
  Leukotriene B4 => 12-Keto-leukotriene B4. Leukotriene B4 + NADP+ <=> 12-Keto-leukotriene B4 + H+ + NADPH (R03864, EC 1.3.1.48). Catalysed by prostaglandin reductase 3: PTGR3; prostaglandin reductase 1: PTGR1; prostaglandin reductase 2: PTGR2.
  Leukotriene B4 => 20-OH-Leukotriene B4. Leukotriene B4 + [Reduced NADPH---hemoprotein reductase] + Oxygen <=> 20-OH-Leukotriene B4 + [Oxidized NADPH---hemoprotein reductase] + H2O (R03866, EC 1.14.14.94). Catalysed by phylloquinone omega-hydroxylase / docosahexaenoic acid omega-hydroxylase / leukotriene-B4 20-monooxygenase: 117076174.
  Leukotriene A4 => Leukotriene C4. Leukotriene A4 + Glutathione <=> Leukotriene C4 (R03059, EC 4.4.1.20). Catalysed by leukotriene-C4 synthase: LTC4S (117064350).
  Leukotriene C4 => Leukotriene D4. Leukotriene C4 + H2O <=> Leukotriene D4 + L-Glutamate (R09875, EC 3.4.19.14). Catalysed by gamma-glutamyltranspeptidase / glutathione hydrolase / leukotriene-C4 hydrolase: GGT5 (117076616), GGT1 (117076981), 117083819.
  5(S)-HPETE => 5(S)-HETE. 2 Glutathione + 5(S)-HPETE <=> Glutathione disulfide + 5(S)-HETE + H2O (R07034, EC 1.11.1.12). Catalysed by phospholipid-hydroperoxide glutathione peroxidase: GPX4.
  Arachidonate => 12(S)-HPETE. Arachidonate + Oxygen <=> 12(S)-HPETE (R01596, EC 1.13.11.31). Catalysed by arachidonate 12-lipoxygenase: ALOX12 (117067814), 117067819.
  12(S)-HPETE <=> Hepoxilin A3 (R07039, EC 5.4.4.7). Catalysed by hydroperoxy icosatetraenoate dehydratase/isomerase: ALOXE3 (117067738).
  12(S)-HPETE <=> Hepoxilin B3 (R07040, EC 5.4.4.7). Catalysed by hydroperoxy icosatetraenoate dehydratase/isomerase: ALOXE3.
  12(S)-HPETE => 12(S)-HETE. 2 Glutathione + 12(S)-HPETE <=> Glutathione disulfide + 12(S)-HETE + H2O (R13043, EC 1.11.1.12). Catalysed by phospholipid-hydroperoxide glutathione peroxidase: GPX4.
  12(S)-HPETE => 12-OxoETE. 12(S)-HPETE <=> 12-OxoETE + H2O (R13045, EC 4.2.1.152). Catalysed by hydroperoxy icosatetraenoate dehydratase/isomerase: ALOXE3.
  Arachidonate => 12(R)-HPETE. Arachidonate + Oxygen <=> 12(R)-HPETE (R07038, EC 1.13.11.-). Catalysed by arachidonate 12-lipoxygenase (R-type): ALOX12B (117067739).
  12(R)-HPETE => 12-OxoETE. 12(R)-HPETE <=> 12-OxoETE + H2O (R13044, EC 4.2.1.152). Catalysed by hydroperoxy icosatetraenoate dehydratase/isomerase: ALOXE3.
  Arachidonate => 20-HETE. Arachidonate + [Reduced NADPH---hemoprotein reductase] + Oxygen <=> 20-HETE + [Oxidized NADPH---hemoprotein reductase] + H2O (R07041, EC 1.14.14.80). Catalysed by long-chain fatty acid omega-monooxygenase: 117085757; phylloquinone omega-hydroxylase / docosahexaenoic acid omega-hydroxylase / leukotriene-B4 20-monooxygenase: 117076174.
  Arachidonate => 19(S)-HETE. Arachidonate + [Reduced NADPH---hemoprotein reductase] + Oxygen <=> 19(S)-HETE + [Oxidized NADPH---hemoprotein reductase] + H2O (R07046, EC 1.14.14.1, 1.14.14.80, 1.14.14.-). Catalysed by cytochrome P450 family 2 subfamily E1: 117082874; cytochrome P450 family 2 subfamily J: 117091994; long-chain fatty acid omega-monooxygenase: 117085757; cytochrome P450 family 4 subfamily F8: 117076173.
  Arachidonate => 14,15-EET. Arachidonate + Oxygen + NADPH + H+ <=> 14,15-EET + NADP+ + H2O (R07048, EC 1.14.14.1, 1.14.14.-). Catalysed by cytochrome P450 family 2 subfamily C: 117069747, 117069809; cytochrome P450 family 2 subfamily J: 117091994; cytochrome P450 family 2 subfamily B6: 117087868; cytochrome P450 family 2 subfamily C8: 117069764; cytochrome P450 family 2 subfamily C9: 117083900, 117092015.
  14,15-EET => 14,15-DHET. 14,15-EET + H2O <=> 14,15-DHET (R07108, EC 3.3.2.10). Catalysed by soluble epoxide hydrolase / lipid-phosphate phosphatase: EPHX2 (117093881).
  Arachidonate => 11,12-EET. Arachidonate + Oxygen + NADPH + H+ <=> 11,12-EET + NADP+ + H2O (R07050, EC 1.14.14.1, 1.14.14.-). Catalysed by cytochrome P450 family 2 subfamily C: 117069747, 117069809; cytochrome P450 family 2 subfamily J: 117091994; cytochrome P450 family 2 subfamily B6: 117087868; cytochrome P450 family 2 subfamily C8: 117069764; cytochrome P450 family 2 subfamily C9: 117083900, 117092015.
  11,12-EET => 11,12-DHET. 11,12-EET + H2O <=> 11,12-DHET (R07109, EC 3.3.2.10). Catalysed by soluble epoxide hydrolase / lipid-phosphate phosphatase: EPHX2.
  Arachidonate => 8,9-EET. Arachidonate + Oxygen + NADPH + H+ <=> 8,9-EET + NADP+ + H2O (R07051, EC 1.14.14.1, 1.14.14.-). Catalysed by cytochrome P450 family 2 subfamily C: 117069747, 117069809; cytochrome P450 family 2 subfamily J: 117091994; cytochrome P450 family 2 subfamily B6: 117087868; cytochrome P450 family 2 subfamily C9: 117083900, 117092015.
  8,9-EET => 8,9-DHET. 8,9-EET + H2O <=> 8,9-DHET (R07110, EC 3.3.2.10). Catalysed by soluble epoxide hydrolase / lipid-phosphate phosphatase: EPHX2.
  Arachidonate => 5,6-EET. Arachidonate + Oxygen + NADPH + H+ <=> 5,6-EET + NADP+ + H2O (R07052, EC 1.14.14.1, 1.14.14.-). Catalysed by cytochrome P450 family 2 subfamily C: 117069747, 117069809; cytochrome P450 family 2 subfamily J: 117091994; cytochrome P450 family 2 subfamily B6: 117087868.
  5,6-EET => 5,6-DHET. 5,6-EET + H2O <=> 5,6-DHET (R07111, EC 3.3.2.10). Catalysed by soluble epoxide hydrolase / lipid-phosphate phosphatase: EPHX2.
  Arachidonate => 8(S)-HPETE. Arachidonate + Oxygen <=> 8(S)-HPETE (R07053, EC 1.13.11.-). Catalysed by arachidonate 15-lipoxygenase (second type) / 8-lipoxygenase (S-type): ALOX15B.
  Arachidonate => 16(R)-HETE. Arachidonate + Oxygen + NADPH + H+ <=> 16(R)-HETE + NADP+ + H2O (R07054, EC 1.14.14.1). Catalysed by cytochrome P450 family 2 subfamily C: 117069747, 117069809.

Name of this pathway: Arachidonic acid metabolism - Trachypithecus francoisi (Francois's langur)
KEGG pathway tfn00590
Class: Metabolism > Lipid metabolism
